Pathway: Cell cycle - Pezoporus occidentalis (night parrot)
KEGG pathway pocc04110
Organism: Pezoporus occidentalis (night parrot) (Eukaryotes > Animals > Birds > Psittaciformes)
Genes are placed on KEGG's reference pathway by orthology. The organism may not use every step.
Only part of this genome's gene assignments is listed here.
Class: Cellular Processes > Cell growth and death

[Interactions and regulation (reference wiring, genes placed by orthology)]
- GSK3B inhibits CCND1/CCND3 by phosphorylation.
- The complex of RBL1 + E2F4/E2F5 + TFDP1/TFDP2 represses expression of MYC.
- MYC inhibits ZBTB17.
- ZBTB17 induces expression of 134156394 [CDKN2B].
- 134156394 [CDKN2B] inhibits the complex of CDK6 + CCND1/CCND3.
- The complex of CDK6 + CCND1/CCND3 inhibits RBL1 and RB1 by phosphorylation.
- RBL1 dissociates from the complex of TFDP1/TFDP2 + E2F4/E2F5.
- RB1 dissociates from the complex of TFDP1/TFDP2 + E2F1/E2F3.
- The complex of TFDP1/TFDP2 + E2F1/E2F3 induces expression of CCNE2/CCNE1.
- The complex of SMAD4 + SMAD2/SMAD3 induces expression of 134156394 [CDKN2B].
- The complex of SMAD4 + SMAD2/SMAD3 represses expression of MYC.
- TGFB2/TGFB3 indirectly activates SMAD2/SMAD3.
- MDM2 inhibits RB1.
- ATR activates CHEK1 by phosphorylation.
- CHEK1 inhibits CDC25A and CDC25B by phosphorylation.
- CDC25A activates CDK6, CDK2 and CDK1 by dephosphorylation.
- CDC25B activates CDK1 by dephosphorylation.
- ESPL1 inhibits the complex of SMC3 + STAG1/STAG2/134168675 [STAG1_2] + RAD21 + SMC1A/SMC1B.
- GADD45A/GADD45B activates PCNA.
- GADD45A/GADD45B inhibits CCNB2.
- PCNA inhibits the complex of CDK6 + CCND1/CCND3.
- SFN inhibits CCNB2.
- BUB1 binds BUB3.
- YWHAZ group (YWHAZ, YWHAQ, YWHAB, YWHAE, YWHAG, YWHAH) binds CDC25B.
- The complex of BUB1B + MAD2L1 + BUB3 inhibits ANAPC1 group (ANAPC1, ANAPC2, CDC27, ANAPC5, CDC16, ANAPC7, ANAPC10, ANAPC11, CDC26, ANAPC13, ANAPC15, ANAPC16).
- The complex of CDC20 + ANAPC1 group indirectly activates ANAPC1 group.
- ANAPC1 group inhibits PLK1 by ubiquitination.
- PLK1 activates CDC25B by phosphorylation.
- The complex of CDK2 + CCNA2 inhibits RB1 and E2F1/E2F3 by phosphorylation.
- The complex of CDK1 + CCNA2 phosphorylates RB1.
- The complex of CDK1 + CCNB2 activates PLK1 by phosphorylation.
- SKP1/CUL1/RBX1 inhibits the complex of CDK2 + CCNE2/CCNE1 by ubiquitination.
- The complex of CDK2 + CCNE2/CCNE1 inhibits RB1 by phosphorylation.
- ABL1 binds RB1.
- HDAC2/HDAC1 binds RB1.
- CDC14A/CDC14B activates ANAPC1 group by dephosphorylation.

[Genes]
- CDK1 (134171617): cyclin-dependent kinase 1 [K02087; EC 2.7.11.22, 2.7.11.23]
- CDK6 (134156710): cyclin-dependent kinase 6 [K02091; EC 2.7.11.22]
- BUB1 (134158531): checkpoint serine/threonine-protein kinase [K02178; EC 2.7.11.1]
- BUB3 (134172254): cell cycle arrest protein BUB3 [K02180]
- CDK2 (134169795): cyclin-dependent kinase 2 [K02206; EC 2.7.11.22]
- MCM5 (134155442): DNA replication licensing factor MCM5 [K02209; EC 5.6.2.3]
- MCM4 (134171324): DNA replication licensing factor MCM4 [K02212; EC 5.6.2.3]
- CHEK1 (134157959): serine/threonine-protein kinase CHEK1 [K02216; EC 2.7.11.1]
- ESPL1 (134168948): separase [K02365; EC 3.4.22.49]
- MAD2L1 (134167713): mitotic spindle assembly checkpoint protein MAD2 [K02537]
- MCM2 (134173040): DNA replication licensing factor MCM2 [K02540; EC 5.6.2.3]
- MCM3 (134173973): DNA replication licensing factor MCM3 [K02541; EC 5.6.2.3]
- MCM6 (134157232): DNA replication licensing factor MCM6 [K02542; EC 5.6.2.3]
- ORC1 (134165969): origin recognition complex subunit 1 [K02603]
- ORC4 (134173600): origin recognition complex subunit 4 [K02606]
- ORC5 (134170554): origin recognition complex subunit 5 [K02607]
- GSK3B (134163757): glycogen synthase kinase 3 beta [K03083; EC 2.7.11.26]
- SKP1 (134173748): S-phase kinase-associated protein 1 [K03094]
- CUL1 (134167084): cullin 1 [K03347]
- ANAPC1 (134158547): anaphase-promoting complex subunit 1 [K03348]
- ANAPC2 (134162345): anaphase-promoting complex subunit 2 [K03349]
- CDC27 (134166976): anaphase-promoting complex subunit 3 [K03350]
- ANAPC5 (134167344): anaphase-promoting complex subunit 5 [K03352]
- CDC16 (134157720): anaphase-promoting complex subunit 6 [K03353]
- ANAPC7 (134167338): anaphase-promoting complex subunit 7 [K03354]
- ANAPC10 (134167265): anaphase-promoting complex subunit 10 [K03357]
- ANAPC11 (134167615): anaphase-promoting complex subunit 11 [K03358]
- CDC26 (134162336): anaphase-promoting complex subunit 12 [K03359]
- CDC20 (134162919): cell division cycle 20, cofactor of APC complex [K03363]
- RBX1 (134164557): E3 ubiquitin-protein ligase RBX1 [K03868; EC 2.3.2.32]
- MYC (134167882): Myc proto-oncogene protein [K04377]
- PPP2CB (134168191): serine/threonine-protein phosphatase 2A catalytic subunit [K04382; EC 3.1.3.16]
- PPP2CA (134173746): serine/threonine-protein phosphatase 2A catalytic subunit [K04382; EC 3.1.3.16]
- GADD45A (134162392): growth arrest and DNA-damage-inducible protein [K04402]
- GADD45B (134168144): growth arrest and DNA-damage-inducible protein [K04402]
- EP300 (134169999): E1A/CREB-binding protein [K04498; EC 2.3.1.48]
- CREBBP (134172473): E1A/CREB-binding protein [K04498; EC 2.3.1.48]
- SMAD2 (134160089): mothers against decapentaplegic homolog 2 [K04500]
- SMAD4 (134161998): mothers against decapentaplegic homolog 4 [K04501]
- CCND1 (134157861): G1/S-specific cyclin-D1 [K04503]
- RBL1 (134175906): retinoblastoma-like protein 1 [K04681]
- E2F4 (134164969): transcription factor E2F4/5 [K04682]
- E2F5 (134175533): transcription factor E2F4/5 [K04682]
- TFDP1 (134157721): transcription factor Dp-1 [K04683]
- 134156394: cyclin-dependent kinase inhibitor 2B [K04685]
- PCNA (134164806): proliferating cell nuclear antigen [K04802]
- CDC25B (134157418): M-phase inducer phosphatase 2 [K05866; EC 3.1.3.48]
- HDAC2 (134170759): histone deacetylase 1/2 [K06067; EC 3.5.1.98]
- HDAC1 (134171654): histone deacetylase 1/2 [K06067; EC 3.5.1.98]
- RB1 (134157902): retinoblastoma-associated protein [K06618]
- ABL1 (134175404): abelson tyrosine-protein kinase 1 [K06619; EC 2.7.10.2]
- E2F3 (134163296): transcription factor E2F3 isoform X1 [K06620]
- CCNE2 (134156521): G1/S-specific cyclin-E1 [K06626]
- CCNE1 (134156682): G1/S-specific cyclin-E1 [K06626]
- CCNA2 (134168184): cyclin-A [K06627]
- CDC45 (134170237): cell division control protein 45 [K06628]
- DBF4 (134156769): protein DBF4 [K06629]
- DBF4B (134169453): protein DBF4 [K06629]
- YWHAE (134162179): 14-3-3 protein epsilon [K06630]
- PLK1 (134161682): polo-like kinase 1 [K06631; EC 2.7.11.21]
- SMC1A (134155342): structural maintenance of chromosome 1 [K06636]
- SMC1B (134172103): structural maintenance of chromosome 1 [K06636]
- BUB1B (134166016): mitotic checkpoint serine/threonine-protein kinase BUB1 beta [K06637; EC 2.7.11.1]
- CDC14A (134157301): cell division cycle 14 [K06639; EC 3.1.3.16, 3.1.3.48]
- CDC14B (134166678): cell division cycle 14 [K06639; EC 3.1.3.16, 3.1.3.48]
- ATR (134174231): serine/threonine-protein kinase ATR [K06640; EC 2.7.11.1]
- MDM2 (134161138): E3 ubiquitin-protein ligase Mdm2 [K06643; EC 2.3.2.27]
- SFN (134159914): stratifin [K06644]
- CDC25A (134163381): M-phase inducer phosphatase 1 [K06645; EC 3.1.3.48]
- SMC3 (134158161): structural maintenance of chromosome 3 (chondroitin sulfate proteoglycan 6) [K06669]
- RAD21 (134167940): cohesin complex subunit SCC1 [K06670]
- STAG1 (134157543): cohesin complex subunit SA-1/2 [K06671]
- STAG2 (134157951): cohesin complex subunit SA-1/2 [K06671]
- 134168675: cohesin complex subunit SA-1/2 [K06671]
- NIPBL (134160692): cohesin loading factor subunit SCC2 [K06672]
- TFDP2 (134174229): transcription factor Dp-2 [K09392]
- CCND3 (134157023): G1/S-specific cyclin-D3 [K10152]
- ZBTB17 (134171994): zinc finger and BTB domain-containing protein 17 [K10500]
- ATRX (134174727): transcriptional regulator ATRX [K10779]
- MAU2 (134167815): MAternally affected uncoordination [K11266]
- PDS5B (134161840): sister chromatid cohesion protein PDS5 [K11267]
- PDS5A (134175961): sister chromatid cohesion protein PDS5 [K11267]
- ESCO1 (134171013): N-acetyltransferase [K11268; EC 2.3.1.-]
- ESCO2 (134171513): N-acetyltransferase [K11268; EC 2.3.1.-]
- DDX11 (134162582): chromosome transmission fidelity protein 1 [K11273; EC 5.6.2.7]
- HDAC8 (134167297): histone deacetylase 8 [K11405; EC 3.5.1.98]
- NDC80 (134171016): kinetochore protein NDC80 [K11547]
- PPP2R5D (134157132): serine/threonine-protein phosphatase 2A regulatory subunit B' [K11584]
- PPP2R5C (134168361): serine/threonine-protein phosphatase 2A regulatory subunit B' [K11584]
- PPP2R5E (134169854): serine/threonine-protein phosphatase 2A regulatory subunit B' [K11584]
- PPP2R5A (134173269): serine/threonine-protein phosphatase 2A regulatory subunit B' [K11584]
- ANAPC13 (134157508): anaphase-promoting complex subunit 13 [K12456]
- TGFB2 (134157240): transforming growth factor beta-2 [K13376]
- TGFB3 (134172733): transforming growth factor beta-3 [K13377]
- YWHAZ (134167993): 14-3-3 protein beta/theta/zeta [K16197]
- YWHAQ (134171913): 14-3-3 protein beta/theta/zeta [K16197]
- YWHAB (134175888): 14-3-3 protein beta/theta/zeta [K16197]
- YWHAG (134161750): 14-3-3 protein gamma/eta [K16198]
- YWHAH (134170152): 14-3-3 protein gamma/eta [K16198]
- E2F1 (134156208): transcription factor E2F1 [K17454]
- CCNB2 (134167949): G2/mitotic-specific cyclin-B2 [K21770]
- TRIP13 (134163332): pachytene checkpoint protein 2 [K22399]
- SMAD3 (134155007): mothers against decapentaplegic homolog 3 [K23605]
- ANAPC15 (134164884): anaphase-promoting complex subunit 15 [K25228]
- ANAPC16 (134160014): anaphase-promoting complex subunit 16 [K25229]
